A KEGG organism pathway
Organism: Colletotrichum fioriniae (Eukaryotes > Fungi > Ascomycetes > Sordariomycetes)
Projected from a reference pathway through KEGG orthologs, so not all of it need apply to this organism.

Reaction sequence 1 (genes listed for only part of it):
Step 1: (6Z,9Z,12Z,15Z,18Z,21Z)-Tetracosahexaenoyl-CoA => (2E,6Z,9Z,12Z,15Z,18Z,21Z)-Tetracosaheptaenoyl-CoA. (6Z,9Z,12Z,15Z,18Z,21Z)-Tetracosahexaenoyl-CoA + Oxygen <=> (2E,6Z,9Z,12Z,15Z,18Z,21Z)-Tetracosaheptaenoyl-CoA + Hydrogen peroxide (R07934, EC 1.3.3.6). Catalysed by acyl-CoA oxidase: CFIO01_11740.
Step 2: (2E,6Z,9Z,12Z,15Z,18Z,21Z)-Tetracosaheptaenoyl-CoA => (3R,6Z,9Z,12Z,15Z,18Z,21Z)-3-Hydroxytetracosahexaenoyl-CoA. Reaction R07935. No gene is listed for this step.
Step 3: (3R,6Z,9Z,12Z,15Z,18Z,21Z)-3-Hydroxytetracosahexaenoyl-CoA => (6Z,9Z,12Z,15Z,18Z,21Z)-3-Oxotetracosahexaenoyl-CoA. Reaction R07936. No gene is listed for this step.
Step 4: (6Z,9Z,12Z,15Z,18Z,21Z)-3-Oxotetracosahexaenoyl-CoA => (4Z,7Z,10Z,13Z,16Z,19Z)-Docosahexaenoyl-CoA. (4Z,7Z,10Z,13Z,16Z,19Z)-Docosahexaenoyl-CoA + Acetyl-CoA <=> CoA + (6Z,9Z,12Z,15Z,18Z,21Z)-3-Oxotetracosahexaenoyl-CoA (R07937, EC 2.3.1.16, 2.3.1.176). Catalysed by acetyl-CoA acyltransferase 1: CFIO01_08118, CFIO01_09820, CFIO01_02175; sterol carrier protein 2: CFIO01_13361.
Step 5: New starting compound: (6Z,9Z,12Z,15Z,18Z)-Tetracosapentaenoyl-CoA => (2E,6Z,9Z,12Z,15Z,18Z)-Tetracosahexaenoyl-CoA. (6Z,9Z,12Z,15Z,18Z)-Tetracosapentaenoyl-CoA + Oxygen <=> (2E,6Z,9Z,12Z,15Z,18Z)-Tetracosahexaenoyl-CoA + Hydrogen peroxide (R07950, EC 1.3.3.6). Catalysed by acyl-CoA oxidase: CFIO01_11740.
Step 6: (2E,6Z,9Z,12Z,15Z,18Z)-Tetracosahexaenoyl-CoA => (3R,6Z,9Z,12Z,15Z,18Z)-3-Hydroxytetracosapentaenoyl-CoA. Reaction R07951. No gene is listed for this step.
Step 7: (3R,6Z,9Z,12Z,15Z,18Z)-3-Hydroxytetracosapentaenoyl-CoA => (6Z,9Z,12Z,15Z,18Z)-3-Oxotetracosapentaenoyl-CoA. Reaction R07952. No gene is listed for this step.
Step 8: (6Z,9Z,12Z,15Z,18Z)-3-Oxotetracosapentaenoyl-CoA => (4Z,7Z,10Z,13Z,16Z)-Docosapentaenoyl-CoA. (4Z,7Z,10Z,13Z,16Z)-Docosapentaenoyl-CoA + Acetyl-CoA <=> CoA + (6Z,9Z,12Z,15Z,18Z)-3-Oxotetracosapentaenoyl-CoA (R07953, EC 2.3.1.16, 2.3.1.176). Catalysed by acetyl-CoA acyltransferase 1: CFIO01_08118, CFIO01_09820, CFIO01_02175; sterol carrier protein 2: CFIO01_13361.

Further reactions:
* Palmitoyl-CoA => 3-Oxostearoyl-CoA + CO2 + CoA. Malonyl-CoA + Palmitoyl-CoA <=> 3-Oxostearoyl-CoA + CoA + CO2 (R07758, EC 2.3.1.199). Catalysed by fatty acid elongase 3: CFIO01_09942, CFIO01_09535.
* 3-Oxostearoyl-CoA + NADPH + H+ => NADP+ + 3-Hydroxyoctadecanoyl-CoA. 3-Oxostearoyl-CoA + NADPH + H+ <=> 3-Hydroxyoctadecanoyl-CoA + NADP+ (R07759, EC 1.1.1.330). Catalysed by 17beta-estradiol 17-dehydrogenase / very-long-chain 3-oxoacyl-CoA reductase: CFIO01_00018, CFIO01_03585, CFIO01_08996, CFIO01_09515.
* 3-Hydroxyoctadecanoyl-CoA => (2E)-Octadecenoyl-CoA. 3-Hydroxyoctadecanoyl-CoA <=> (2E)-Octadecenoyl-CoA + H2O (R07760, EC 4.2.1.134). Catalysed by very-long-chain (3R)-3-hydroxyacyl-CoA dehydratase: CFIO01_04885, CFIO01_04331.
* NADPH + H+ + (2E)-Octadecenoyl-CoA => Stearoyl-CoA. (2E)-Octadecenoyl-CoA + NADPH + H+ <=> Stearoyl-CoA + NADP+ (R07761, EC 1.3.1.93). Catalysed by very-long-chain enoyl-CoA reductase: CFIO01_07269.
* Stearoyl-CoA => Oleoyl-CoA. Stearoyl-CoA + 2 Ferrocytochrome b5 + Oxygen + 2 H+ <=> Oleoyl-CoA + 2 Ferricytochrome b5 + 2 H2O (R02222, EC 1.14.19.1). Catalysed by stearoyl-CoA desaturase (Delta-9 desaturase): CFIO01_13502.
* Links Oleoyl-CoA and Linoleoyl-CoA. Oleoyl-CoA + 2 Ferrocytochrome b5 + Oxygen + 2 H+ <=> Linoleoyl-CoA + 2 Ferricytochrome b5 + 2 H2O (R11043, EC 1.14.19.6). Catalysed by omega-6 fatty acid desaturase / acyl-lipid omega-6 desaturase (Delta-12 desaturase): CFIO01_09629.
* Links Linoleoyl-CoA and (9Z,12Z,15Z)-Octadecatrienoyl-CoA. Linoleoyl-CoA + 2 Ferrocytochrome b5 + Oxygen + 2 H+ <=> (9Z,12Z,15Z)-Octadecatrienoyl-CoA + 2 Ferricytochrome b5 + 2 H2O (R12205, EC 1.14.19.-). Catalysed by bifunctional Delta-12/omega-3 fatty acid desaturase: CFIO01_04749.
* Palmitoyl-CoA => Palmitoleoyl-CoA. Palmitoyl-CoA + 2 Ferrocytochrome b5 + Oxygen + 2 H+ <=> Palmitoleoyl-CoA + 2 Ferricytochrome b5 + 2 H2O (R12173, EC 1.14.19.1). Catalysed by stearoyl-CoA desaturase (Delta-9 desaturase): CFIO01_13502.

This pathway is Biosynthesis of unsaturated fatty acids - Colletotrichum fioriniae.
KEGG pathway cfj01040
Class: Metabolism > Lipid metabolism

Modules complete in this genome:
* Fatty acid elongation in endoplasmic reticulum (M00415)
